Protein glycosylation in Promethearchaeum syntrophicum

Class: Protein modification. Proteins placed by automatic annotation (unreviewed entries).

Other members. Genes: DSAG12_01167 (A0A5B9D8D6)
